L-alanine degradation via dehydrogenase pathway in Mycobacterium shottsii

Class: Amino-acid degradation. Proteins placed by automatic annotation (unreviewed entries).

Sub-pathway: NH(3) and pyruvate from L-alanine
Step 1 of 1: alanine dehydrogenase (EC 1.4.1.1). Genes: ald (MSHO_52670, A0A7I7LKC5)
  L-alanine + NAD(+) + H2O = pyruvate + NH4(+) + NADH + H(+) [RHEA:18405]
